Tricarboxylic acid cycle in Taibaiella soli

Class: Carbohydrate metabolism. Proteins placed by automatic annotation (unreviewed entries).

Sub-pathway: (S)-malate from fumarate
Step 1 of 1: fumarate hydratase (EC 4.2.1.2). Genes: fumC (DN068_19005, A0A2W2A7Z6)
  (S)-malate = fumarate + H2O [RHEA:12460]

Sub-pathway: oxaloacetate from (S)-malate (quinone route)
Step 1 of 1: malate dehydrogenase (quinone) (EC 1.1.5.4). Genes: mqo (DN068_16495, A0A2W2B6P4)
  (S)-malate + a quinone = a quinol + oxaloacetate [RHEA:46012]

Sub-pathway: isocitrate from oxaloacetate
Step 2 of 2: aconitate hydratase (EC 4.2.1.3). Genes: DN068_18970 (A0A2W2ATT6)
  citrate = D-threo-isocitrate [RHEA:10336]

Sub-pathway: succinate from succinyl-CoA (ligase route)
Step 1 of 1: succinate--CoA ligase (ADP-forming) (EC 6.2.1.5); succinate--CoA ligase (GDP-forming) (EC 6.2.1.4). Genes: sucC (DN068_04065, A0A2W2AFW9), sucD (DN068_02180, A0A2W2AHA8)
  succinate + ATP + CoA = succinyl-CoA + ADP + phosphate [RHEA:17661]
  GTP + succinate + CoA = succinyl-CoA + GDP + phosphate [RHEA:22120]

Not placed at a step:
Other members. Genes: DN068_20470 (A0A2W2A6Y7)
